Pathway: Carbapenem biosynthesis - Streptococcus oralis
KEGG pathway sor00332
Organism: Streptococcus oralis (Prokaryotes > Bacteria > Bacilli > Streptococcus)
Genes are placed on KEGG's reference pathway by orthology. The organism may not use every step.
Class: Metabolism > Biosynthesis of other secondary metabolites

Carbapenems are broad-spectrum beta-lactam antibiotics, which are often considered as the antibiotics of last resort. A naturally occurring carbapenem, thienamycin, was first discovered in Streptomyces cattleya. This diagram shows how a simple carbapenem, carbapenem-3-carboxylate, is synthesized from malonyl-CoA and pyrroline-5-carboxylate. For structurally complex carbapenems, such as thienamycin, olivanic acid, epi-thienamycin and carbapenems of the OA-6129 group, uncertainty remains about the mechanism and timing for the inversion of the C-5 carbapenam bridgehead, the desaturation of the C-2/C-3 bond and the attachment of the C-2 and C-6 side chains.

Reactions:
* L-Glutamate => L-Glutamyl 5-phosphate. ATP + L-Glutamate <=> ADP + L-Glutamyl 5-phosphate (R00239, EC 2.7.2.11). Catalysed by glutamate 5-kinase: proB (SOR_1230).
* L-Glutamyl 5-phosphate => L-Glutamate 5-semialdehyde. L-Glutamate 5-semialdehyde + Orthophosphate + NADP+ <=> L-Glutamyl 5-phosphate + NADPH + H+ (R03313, EC 1.2.1.41). Catalysed by glutamate-5-semialdehyde dehydrogenase: proA (SOR_1229).
